Pathway: ABC transporters - Acetivibrio thermocellus ATCC 27405
KEGG pathway cth02010
Organism: Acetivibrio thermocellus ATCC 27405 (Prokaryotes > Bacteria > Clostridia > Acetivibrio)
The steps and any description are KEGG's general ones. This genome's genes are matched to them by orthology.
Class: Environmental Information Processing > Membrane transport

The ATP-binding cassette (ABC) transporters form one of the largest known protein families, and are widespread in bacteria, archaea, and eukaryotes. They couple ATP hydrolysis to active transport of a wide variety of substrates such as ions, sugars, lipids, sterols, peptides, proteins, and drugs. The structure of a prokaryotic ABC transporter usually consists of three components; typically two integral membrane proteins each having six transmembrane segments, two peripheral proteins that bind and hydrolyze ATP, and a periplasmic (or lipoprotein) substrate-binding protein. Many of the genes for the three components form operons as in fact observed in many bacterial and archaeal genomes. On the other hand, in a typical eukaryotic ABC transporter, the membrane spanning protein and the ATP-binding protein are fused, forming a multi-domain protein with the membrane-spanning domain (MSD) and the nucleotide-binding domain (NBD).

## Interactions and regulation (reference wiring, genes placed by orthology)
- Key: -> activation, -| inhibition, => induced expression, =| repressed expression, --- binding, -+- dissociation, ..> indirect effect, -/- lost interaction, ... state change.
- Sulfate/Thiosulfate is linked to the complex of Cthe_2534 [cysA] + Cthe_2533 [cysW] + Cthe_2532 [cysU] (relation type not given)
- Orthophosphate is linked to the complex of Cthe_1602 [pstB] + Cthe_1603 [pstA] + Cthe_1604 [pstC] + Cthe_1605 [pstS] (relation type not given)
- Alkanesulfonate is linked to the complex of Cthe_1572 [ssuB] + Cthe_1571 [ssuC] + Cthe_1570 [ssuA] (relation type not given)
- Sodium cation is linked to the complex of Cthe_2942 [natA] + Cthe_2943 [natB] (relation type not given)
- Spermidine/Putrescine is linked to the complex of Cthe_0750 [potA] + Cthe_0749 [potB] + Cthe_0748 [potC] + Cthe_0747 [potD] (relation type not given)
- Fe3+ is linked to the complex of Cthe_1587 [afuC] + Cthe_1586 [afuB] + Cthe_1588 [afuA] (relation type not given)
- Bacitracin is linked to the complex of Cthe_1526 [bceA] + Cthe_1525 [bceB] (relation type not given)
- L-Arginine/L-Lysine/L-Histidine is linked to the complex of Cthe_2278 [artP] + Cthe_2279 [artQ] + Cthe_2280 [artR] (relation type not given)
- Maltose/Maltodextrin is linked to Cthe_1862 [msmX] (relation type not given)
- Galactose oligosaccharide/Cyclomaltodextrin/Maltodextrin is linked to Cthe_1862 [msmX] (relation type not given)
- Melibiose/Raffinose/Isomaltotriose is linked to Cthe_1862 [msmX] (relation type not given)
- Mannitol/D-Sorbitol is linked to Cthe_1862 [msmX] (relation type not given)
- D-Methionine is linked to the complex of Cthe_1557 [metN] + Cthe_1556 [metI] + Cthe_1555 [metQ] (relation type not given)
- Urea is linked to the complex of Cthe_1819 [urtE] + Cthe_1820 [urtD] + Cthe_1821 [urtC] + Cthe_1822 [urtB] + Cthe_1823 [urtA] (relation type not given)
- Sucrose/Maltose/alpha,alpha-Trehalose is linked to Cthe_1862 [msmX] (relation type not given)
- Oligopeptide is linked to the complex of Cthe_2962 [oppF] + Cthe_2963 [oppD] + Cthe_2964 [oppC] + Cthe_2965 [oppB] + Cthe_2961 [oppA] (relation type not given)
- Cellobiose is linked to Cthe_1862 [msmX] (relation type not given)
- alpha-1,5-L-Arabinobiose/alpha-1,5-L-Arabinotriose/alpha-1,5-L-Arabinotetraose is linked to Cthe_1862 [msmX] (relation type not given)
- Chitobiose is linked to Cthe_1862 [msmX] (relation type not given)
- D-Glucose/D-Mannose is linked to Cthe_1862 [msmX] (relation type not given)
- Adenosine/Inosine/Uridine is linked to the complex of Cthe_1576 [bmpA] + Cthe_1581 [nupC] + Cthe_1579 [nupA] + Cthe_1580 [nupB] (relation type not given)
- Zinc cation is linked to the complex of Cthe_0548 [znuC] + Cthe_0549 [znuB] + Cthe_0547 [znuA] (relation type not given)
- AI-2/D-Ribose/D-Xylose is linked to the complex of Cthe_0391 [rbsA]/Cthe_2447 [rbsA] + Cthe_0392 [rbsC]/Cthe_2448 [rbsC] + Cthe_0393 [rbsB]/Cthe_2446 [rbsB] (relation type not given)
- Cobalt ion is linked to the complex of Cthe_1802 [cbiQ] + Cthe_1803 [cbiM] + Cthe_1801 [cbiO] (relation type not given)
- Nickel is linked to the complex of Cthe_1802 [cbiQ] + Cthe_1803 [cbiM] + Cthe_1801 [cbiO] (relation type not given)
- Biotin is linked to Cthe_0061 [bioY] (relation type not given)
- Biotin is linked to the complex of Cthe_2937 [ecfT] + Cthe_2934 [ecfA1] + Cthe_0061 [bioY] + Cthe_2936 [ecfA2] (relation type not given)

## Genes
- Cthe_2531: sulfate ABC transporter, periplasmic sulfate-binding protein [K23163]
- Cthe_2532: sulfate ABC transporter, inner membrane subunit CysT [K02046]
- Cthe_2533: sulfate ABC transporter, inner membrane subunit CysW [K02047]
- Cthe_2534: sulfate ABC transporter, ATPase subunit [K02045; EC 7.3.2.3]
- Cthe_1570: extracellular solute-binding protein family 3 [K15553]
- Cthe_1571: binding-protein-dependent transport systems inner membrane component [K15554]
- Cthe_1572: ABC transporter related protein [K15555; EC 7.6.2.14]
- Cthe_1588: extracellular solute-binding protein family 1 [K02012]
- Cthe_1586: binding-protein-dependent transport systems inner membrane component [K02011]
- Cthe_1587: ABC transporter related protein [K02010; EC 7.2.2.7]
- Cthe_0747: extracellular solute-binding protein family 1 [K11069]
- Cthe_0748: binding-protein-dependent transport systems inner membrane component [K11070]
- Cthe_0749: binding-protein-dependent transport systems inner membrane component [K11071]
- Cthe_0750: spermidine/putrescine ABC transporter ATPase subunit [K11072; EC 7.6.2.11]
- Cthe_1862: ABC transporter related protein [K10112; EC 7.5.2.-]
- Cthe_1576: basic membrane lipoprotein [K07335]
- Cthe_1580: inner-membrane translocator [K23535]
- Cthe_1581: inner-membrane translocator [K23536]
- Cthe_1579: ABC transporter related protein [K23537]
- Cthe_0393: periplasmic binding protein/LacI transcriptional regulator [K10439]
- Cthe_2446: hypothetical protein [K10439]
- Cthe_0392: inner-membrane translocator [K10440]
- Cthe_2448: inner-membrane translocator [K10440]
- Cthe_0391: ABC transporter related protein [K10441; EC 7.5.2.7]
- Cthe_2447: ABC transporter related protein [K10441; EC 7.5.2.7]
- Cthe_0395: RbsD or FucU transport [K06726; EC 5.4.99.62]
- Cthe_1605: ABC-type phosphate transport system periplasmic component-like protein [K02040]
- Cthe_1604: phosphate ABC transporter, inner membrane subunit PstC [K02037]
- Cthe_1603: phosphate ABC transporter, inner membrane subunit PstA [K02038]
- Cthe_1602: phosphate ABC transporter, ATPase subunit [K02036; EC 7.3.2.1]
- Cthe_2278: extracellular solute-binding protein family 3 [K23059]
- Cthe_2279: polar amino acid ABC transporter, inner membrane subunit [K17077]
- Cthe_2280: ABC transporter related protein [K23060; EC 7.4.2.1]
- Cthe_1555: NLPA lipoprotein [K02073]
- Cthe_1556: binding-protein-dependent transport systems inner membrane component [K02072]
- Cthe_1557: ABC transporter related protein [K02071]
- Cthe_1823: urea ABC transporter, urea binding protein [K11959]
- Cthe_1822: urea ABC transporter, permease protein UrtB [K11960]
- Cthe_1821: urea ABC transporter, permease protein UrtC [K11961]
- Cthe_1820: urea ABC transporter, ATP-binding protein UrtD [K11962]
- Cthe_1819: urea ABC transporter, ATP-binding protein UrtE [K11963]
- Cthe_2961: extracellular solute-binding protein family 5 [K15580]
- Cthe_2965: binding-protein-dependent transport systems inner membrane component [K15581]
- Cthe_2964: binding-protein-dependent transport systems inner membrane component [K15582]
- Cthe_2963: oligopeptide/dipeptide ABC transporter, ATPase subunit [K15583]
- Cthe_2962: oligopeptide/dipeptide ABC transporter, ATPase subunit [K10823]
- Cthe_0547: periplasmic solute binding protein [K09815]
- Cthe_0549: ABC-3 protein [K09816]
- Cthe_0548: ABC transporter related protein [K09817; EC 7.2.2.20]
- Cthe_1803: cobalamin (vitamin B12) biosynthesis CbiM protein [K02007]
- Cthe_1802: cobalt ABC transporter, inner membrane subunit CbiQ [K02008]
- Cthe_1801: ABC transporter related protein [K02006]
- Cthe_0061: BioY protein [K03523]
- Cthe_2937: cobalt transport protein [K16785]
- Cthe_2934: ABC transporter related protein [K16786; EC 7.-.-.-]
- Cthe_2936: ABC transporter related protein [K16787; EC 7.-.-.-]
- Cthe_2943: ABC-2 type transporter [K09696]
- Cthe_2942: ABC transporter related protein [K09697; EC 7.2.2.4]
- Cthe_1525: protein of unknown function DUF214 [K11632]
- Cthe_1526: ABC transporter related protein [K11631]
- Cthe_1859: protein of unknown function DUF214 [K09811]
- Cthe_1860: cell division ATP-binding protein FtsE [K09812]
- Cthe_0396: ABC transporter related protein [K18887]
- Cthe_1501: ABC transporter transmembrane region [K18887]
- Cthe_3147: ABC transporter related protein [K18887]
- Cthe_0397: ABC transporter transmembrane region [K18888]
- Cthe_1500: ABC transporter transmembrane region [K18888]
- Cthe_3148: ABC transporter related protein [K18888]
- Cthe_0534: ABC-type bacteriocin transporter [K20344]
- Cthe_2270: ABC transporter related protein [K18231]

## Compounds on the reference map, across all species
Orthophosphate; L-Glutamate; D-Glucose; Heme; Manganese; Glycine; Zinc cation; L-Alanine; L-Lysine; L-Aspartate; Glutathione; Sulfate; L-Arginine; L-Glutamine; L-Serine; Copper; L-Ornithine; L-Phenylalanine; Urea; Nitrite; Sucrose; sn-Glycerol 3-phosphate; D-Fructose; Oligopeptide; Dipeptide; Choline; Glycerol; Biotin; D-Ribose; L-Leucine; Putrescine; L-Histidine; myo-Inositol; N-Acetyl-D-glucosamine; L-Proline; L-Amino acid; D-Mannose; Cobalt ion; D-Xylose; L-Valine; Cellobiose; L-Threonine; Maltose; Adenosine; Lactose; Nitrate; Taurine; Riboflavin; L-Arabinose; HCO3-; Nickel; Inosine; Uridine; Spermidine; Thiosulfate; Deoxyguanosine; D-Galacturonate; Lipopolysaccharide; Thiamine; Xylitol; Guanosine; Mannitol; L-Isoleucine; 5-Aminolevulinate; Pectate; Cytidine; Carnitine; L-Cystine; Raffinose; Erythritol; Deoxyuridine; Deoxyadenosine; Betaine; D-Sorbitol; D-Methionine; Phospholipid; Deoxycytidine; Choline sulfate; Cyclomaltodextrin; alpha,alpha-Trehalose; Orthophosphoric monoester; Hydroxyproline; Inositol 1-phosphate; 4-Trimethylammoniobutanoate; 4-Amino-5-hydroxymethyl-2-methylpyrimidine; Sodium cation; Cyanate; D-Allose; Phthalate; Xylobiose; Bacitracin; Chitobiose; Nopaline; D-Rhamnose; Xanthosine; Lipoprotein; Maltotriose; Maltodextrin; Oleandomycin; Isomaltotriose; Digalacturonate; 2-Aminoethylphosphonate; Galactose oligosaccharide; Methyl beta-D-galactoside; (E)-4-(Trimethylammonio)but-2-enoate; Octopine; Ciprofloxacin; Melibiose; Deoxyinosine; Vitamin B12; Fe(III)hydroxamate; Fe(III)dicitrate; Fe-enterobactin; Molybdate; Norfloxacin; Capsular polysaccharide; Lipo-oligosaccharide; Teichoic acid; Hemine; Sparfloxacin; Moxifloxacin; Polymyxin B; Colistin sulfate; Fe2+; Fe3+; Alkanesulfonate; Coelichelin; AI-2; Mannopine; Nickel(2+); N-Formyl-4-amino-5-aminomethyl-2-methylpyrimidine; alpha-1,5-L-Arabinobiose; alpha-1,5-L-Arabinotriose; alpha-1,5-L-Arabinotetraose; Aldotetraouronic acid; Tungstate; D-Galactofuranose; S-Methyl-L-cysteine; Maltotetraose
